MapMan bin: Coenzyme metabolism > chlorophyll metabolism > chlorophyll catabolism > 7-hydroxymethyl chlorophyll(ide) a reductase (HCAR)
Species: Secale cereale
Database: MapMan bin assignment (PLAZA 5.0)
Identifier: 7.13.2.3
Parent bin: Coenzyme metabolism > chlorophyll metabolism > chlorophyll catabolism

Genes assigned to this bin (1):
- GWHGASIY003215
